Protein translocation > nucleus > nucleocytoplasmic transport > cargo receptor activities > import karyopherin (IMB2)
Cenchrus purpureus, MapMan bin assignment (PLAZA 5.0)

Identifier: 23.5.1.2.3
Parent bin: Protein translocation > nucleus > nucleocytoplasmic transport > cargo receptor activities

Genes assigned to this bin (1):
- GWHGAORA020804
